L-ascorbate biosynthesis in Pseudonocardia sulfidoxydans NBRC 16205

Class: Cofactor biosynthesis. Proteins placed by automatic annotation (unreviewed entries).

Other members. Genes: PSU4_02320 (A0A511DE81)
